Ascorbate and aldarate metabolism - Dichomitus squalens
KEGG pathway dsq00053
Organism: Dichomitus squalens (Eukaryotes > Fungi > Basidiomycetes > Agaricomycetes)
Derived from the reference map by orthology, which does not show that the pathway is active here.
Class: Metabolism > Carbohydrate metabolism

Ascorbate biosynthesis, animals, glucose-1P => ascorbate (module M00129, partly present):
Step 1: D-Glucose 1-phosphate => UDP-glucose. UTP + D-Glucose 1-phosphate <=> Diphosphate + UDP-glucose (R00289, EC 2.7.7.9). Catalysed by UTP--glucose-1-phosphate uridylyltransferase: DICSQDRAFT_124399, DICSQDRAFT_98806.
Step 2: UDP-glucose => UDP-glucuronate. UDP-glucose + H2O + 2 NAD+ <=> UDP-glucuronate + 2 NADH + 2 H+ (R00286, EC 1.1.1.22). Catalysed by UDPglucose 6-dehydrogenase: DICSQDRAFT_180555.
Step 3: UDP-glucuronate <=> beta-D-Glucuronoside. Reaction R01383. No gene is listed for this step.
Step 4: beta-D-Glucuronoside => D-Glucuronate. Reaction R01478. No gene is listed for this step.
Step 5: D-Glucuronate <=> L-Gulonate. L-Gulonate + NADP+ <=> D-Glucuronate + NADPH + H+ (R01481, EC 1.1.1.2). Catalysed by alcohol dehydrogenase (NADP+): DICSQDRAFT_91809.
Step 6: L-Gulonate <=> L-Gulono-1,4-lactone. L-Gulono-1,4-lactone + H2O <=> L-Gulonate (R02933, EC 3.1.1.17). Catalysed by gluconolactonase: DICSQDRAFT_60009.
Step 7: L-Gulono-1,4-lactone => Ascorbate. L-Gulono-1,4-lactone + Oxygen <=> L-xylo-Hexulonolactone + Hydrogen peroxide (R03184, EC 1.1.3.8). Catalysed by L-gulonolactone oxidase: DICSQDRAFT_155883. Then: Ascorbate <=> L-xylo-Hexulonolactone (R00647). Non-enzymatic. Alternatively: L-Gulono-1,4-lactone + Oxygen <=> Ascorbate + Hydrogen peroxide (R10053, EC 1.1.3.8). Catalysed by L-gulonolactone oxidase: DICSQDRAFT_155883.

Further reactions:
- myo-Inositol => D-Glucuronate. myo-Inositol + Oxygen <=> D-Glucuronate + H2O (R01184, EC 1.13.99.1). Catalysed by inositol oxygenase: DICSQDRAFT_182627.
- D-Glucuronolactone <=> D-Glucarate. D-Glucuronolactone + NAD+ + 2 H2O <=> D-Glucarate + NADH + H+ (R02957, EC 1.2.1.3). Catalysed by aldehyde dehydrogenase (NAD+): DICSQDRAFT_103505, DICSQDRAFT_138758, DICSQDRAFT_158024; aldehyde dehydrogenase family 7 member A1: DICSQDRAFT_71439, DICSQDRAFT_71492.
- 2,5-Dioxopentanoate <=> 2-Oxoglutarate. 2,5-Dioxopentanoate + NADP+ + H2O <=> 2-Oxoglutarate + NADPH + H+ (R00264, EC 1.2.1.3). Catalysed by aldehyde dehydrogenase (NAD+): DICSQDRAFT_103505, DICSQDRAFT_138758, DICSQDRAFT_158024.
- D-Arabinose <=> D-Arabinono-1,4-lactone. D-Arabinose + NAD+ <=> D-Arabinono-1,4-lactone + NADH + H+ (R01574, EC 1.1.1.116). Catalysed by D-arabinose 1-dehydrogenase: DICSQDRAFT_160801.

Compounds on the reference map, across all species:
Pyruvate; 2-Oxoglutarate; UDP-glucose; Ascorbate; GDP-mannose; myo-Inositol; UDP-glucuronate; D-Glucuronate; D-Arabinose; D-Xylulose 5-phosphate; L-Arabinose; D-Galacturonate; 2,5-Dioxopentanoate; L-Arabinonate; D-Tagaturonate; UDP-D-galacturonate; 3-Dehydro-L-gulonate; D-Arabinono-1,4-lactone; 5-Dehydro-4-deoxy-D-glucarate; 2-Dehydro-3-deoxy-L-arabinonate; L-Gulonate; D-Glucarate; D-Arabinonate; D-Galactarate; L-Gulono-1,4-lactone; Monodehydroascorbate; L-Ribulose 5-phosphate; L-Arabinono-1,4-lactone; L-Galactono-1,4-lactone; 2-Hydroxy-3-oxopropanoate; Threonate; L-Galactose; GDP-L-galactose; D-Glucuronolactone; beta-D-Glucuronoside; 3-Dehydro-L-threonate; L-xylo-Hexulonolactone; L-Xylulose 5-phosphate; 2-Dehydro-3-deoxy-D-xylonate; 2-Dehydro-3-deoxy-D-glucarate; 1-Phospho-alpha-D-galacturonate; (4R,5S)-4,5,6-Trihydroxy-2,3-dioxohexanoate; D-Glucuronate 1-phosphate; L-Xylonate; L-Lyxonate; Dehydroascorbate; Dehydro-D-arabinono-1,4-lactone; 3-Dehydro-L-gulonate 6-phosphate; L-Gulose; L-Gulose 1-phosphate; GDP-L-gulose; beta-L-Galactose 1-phosphate; L-Galactonate; L-Ascorbate 6-phosphate; D-Galactaro-1,5-lactone; D-Galactaro-1,4-lactone; L-Galactono-1,5-lactone

Related pathways:
- Citrate cycle (TCA cycle); Pentose and glucuronate interconversions; Fructose and mannose metabolism; Amino sugar and nucleotide sugar metabolism; Glyoxylate and dicarboxylate metabolism
